Organism: Tripterygium wilfordii
Source: MapMan bin assignment (PLAZA 5.0)

Genes assigned to this bin (1):
- TWI39G0768

MapMan bin: RNA processing > RNA 5'-end capping > CBP80-CBP20 mRNA Cap-Binding complex (CBC) > component CBP80
Identifier: 16.1.3.1
Parent bin: RNA processing > RNA 5'-end capping > CBP80-CBP20 mRNA Cap-Binding complex (CBC)
